Fatty acid biosynthesis in Xenorhabdus bovienii str. kraussei Quebec

Class: Lipid metabolism. Proteins placed by automatic annotation (unreviewed entries).

Member: enoyl-[acyl-carrier-protein] reductase (NADH) (EC 1.3.1.9). Genes: fabI (XBKQ1_2150019, A0A077PE64)
  a 2,3-saturated acyl-[ACP] + NAD(+) = a (2E)-enoyl-[ACP] + NADH + H(+) [RHEA:10240]
Member: beta-ketoacyl-[acyl-carrier-protein] synthase III (EC 2.3.1.180). Genes: fabH (XBKQ1_1850033, A0A077PD70)
  malonyl-[ACP] + acetyl-CoA + H(+) = 3-oxobutanoyl-[ACP] + CO2 + CoA [RHEA:12080]
Member: 3-hydroxyacyl-[acyl-carrier-protein] dehydratase (EC 4.2.1.59); trans-2-decenoyl-[acyl-carrier-protein] isomerase (EC 5.3.3.14). Genes: fabA (XBKQ1_2650039, A0A077PHH0)
  a (3R)-hydroxyacyl-[ACP] = a (2E)-enoyl-[ACP] + H2O [RHEA:13097]
  (3R)-hydroxydecanoyl-[ACP] = (2E)-decenoyl-[ACP] + H2O [RHEA:41860]
  (2E)-decenoyl-[ACP] = (3Z)-decenoyl-[ACP] [RHEA:23568]
Member: 3-oxoacyl-[acyl-carrier-protein] reductase (EC 1.1.1.100). Genes: fabG (XBKQ1_1850031, A0A077PEG6)
  a (3R)-hydroxyacyl-[ACP] + NADP(+) = a 3-oxoacyl-[ACP] + NADPH + H(+) [RHEA:17397]
Member: beta-ketoacyl-[acyl-carrier-protein] synthase I (EC 2.3.1.41). Genes: fabB (XBKQ1_340023, A0A077PNA8)
  a fatty acyl-[ACP] + malonyl-[ACP] + H(+) = a 3-oxoacyl-[ACP] + holo-[ACP] + CO2 [RHEA:22836]
  (3Z)-decenoyl-[ACP] + malonyl-[ACP] + H(+) = 3-oxo-(5Z)-dodecenoyl-[ACP] + holo-[ACP] + CO2 [RHEA:54940]
Member: beta-ketoacyl-[acyl-carrier-protein] synthase I (EC 2.3.1.41); beta-ketoacyl-[acyl-carrier-protein] synthase II (EC 2.3.1.179). Genes: fabF (XBKQ1_1850029, A0A077PH28)
  a fatty acyl-[ACP] + malonyl-[ACP] + H(+) = a 3-oxoacyl-[ACP] + holo-[ACP] + CO2 [RHEA:22836]
  (9Z)-hexadecenoyl-[ACP] + malonyl-[ACP] + H(+) = 3-oxo-(11Z)-octadecenoyl-[ACP] + holo-[ACP] + CO2 [RHEA:55040]
Member: [acyl-carrier-protein] S-malonyltransferase (EC 2.3.1.39). Genes: fabD (XBKQ1_1850032, A0A077PEK2), baeC (XBKQ1_2930019, A0A077PKN2)
  holo-[ACP] + malonyl-CoA = malonyl-[ACP] + CoA [RHEA:41792]
Other members. Genes: acpP (XBKQ1_1070020, A0A077P1J1), acpP (XBKQ1_1850030, A0A077P3R9), XBKQ1_1070032 (A0A077PBW3), XBKQ1_150005 (A0A077PCH7), XBKQ1_160003 (A0A077PDW2), XBKQ1_170011 (A0A077PE11), XBKQ1_1070029 (A0A077PF24), accB (XBKQ1_2630054, A0A077PI99), xcnF (XBKQ1_2820022, A0A077PIN2), xcnL (XBKQ1_2820032, A0A077PIP0), xcnH (XBKQ1_2820026, A0A077PJV8), XBKQ1_2930023 (A0A077PKI1), XBKQ1_2890015 (A0A077PMN5)
